Siroheme biosynthesis in Pectobacterium atrosepticum SCRI1043

Class: Porphyrin-containing compound metabolism. Proteins placed by automatic annotation (unreviewed entries).

Other members. Genes: nirE (ECA2989, Q6D2V5)
